Glutathione metabolism in Paenibacillus nanensis

Class: Sulfur metabolism. Proteins placed by automatic annotation (unreviewed entries).

Member: glutathione gamma-glutamate hydrolase (EC 3.4.19.13); gamma-glutamyltransferase (EC 2.3.2.2). Genes: ggt (D3P08_16535, A0A3A1USQ3)
  glutathione + H2O = L-cysteinylglycine + L-glutamate [RHEA:28807]
  an N-terminal (5-L-glutamyl)-[peptide] + an alpha-amino acid = 5-L-glutamyl amino acid + an N-terminal L-alpha-aminoacyl-[peptide] [RHEA:23904]
  an S-substituted glutathione + H2O = an S-substituted L-cysteinylglycine + L-glutamate [RHEA:59468]
